Pyridoxal 5'-phosphate biosynthesis in Micromonospora phaseoli

Class: Cofactor biosynthesis. Proteins placed by automatic annotation (unreviewed entries).

Member: pyridoxal 5'-phosphate synthase (glutamine hydrolyzing) (EC 4.3.3.6). Genes: pdxS (SAMN05443287_101779, A0A1H6SWL4)
  aldehydo-D-ribose 5-phosphate + D-glyceraldehyde 3-phosphate + L-glutamine = pyridoxal 5'-phosphate + L-glutamate + phosphate + 3 H2O + H(+) [RHEA:31507]
Member: pyridoxal 5'-phosphate synthase (glutamine hydrolyzing) (EC 4.3.3.6); glutaminase (EC 3.5.1.2). Genes: pdxT (SAMN05443287_101780, A0A1H6SWR3)
  aldehydo-D-ribose 5-phosphate + D-glyceraldehyde 3-phosphate + L-glutamine = pyridoxal 5'-phosphate + L-glutamate + phosphate + 3 H2O + H(+) [RHEA:31507]
  L-glutamine + H2O = L-glutamate + NH4(+) [RHEA:15889]
